A KEGG organism pathway
Organism: Candidatus Brevifilum fermentans (Prokaryotes > Bacteria > Chloroflexota > Brevifilum)
Genes are placed on KEGG's reference pathway by orthology. The organism may not use every step.
Only part of this genome's gene assignments is listed here.

Reaction sequence 1:
1) Pyruvate + Thiamin diphosphate => 2-(alpha-Hydroxyethyl)thiamine diphosphate. Pyruvate + Thiamin diphosphate <=> 2-(alpha-Hydroxyethyl)thiamine diphosphate + CO2 (R00014, EC 1.2.4.1). Catalysed by pyruvate dehydrogenase E1 component subunit alpha: pdhA (CFX1CAM_1726); pyruvate dehydrogenase E1 component subunit beta: pdhB (CFX1CAM_1725).
2) 2-(alpha-Hydroxyethyl)thiamine diphosphate + Enzyme N6-(lipoyl)lysine <=> [Dihydrolipoyllysine-residue acetyltransferase] S-acetyldihydrolipoyllysine + Thiamin diphosphate (R03270, EC 1.2.4.1). Catalysed by pyruvate dehydrogenase E1 component subunit alpha: pdhA; pyruvate dehydrogenase E1 component subunit beta: pdhB.
3) [Dihydrolipoyllysine-residue acetyltransferase] S-acetyldihydrolipoyllysine <=> Acetyl-CoA + Enzyme N6-(dihydrolipoyl)lysine. Acetyl-CoA + Enzyme N6-(dihydrolipoyl)lysine <=> CoA + [Dihydrolipoyllysine-residue acetyltransferase] S-acetyldihydrolipoyllysine (R02569, EC 2.3.1.12). Catalysed by pyruvate dehydrogenase E2 component (dihydrolipoyllysine-residue acetyltransferase): pdhC (CFX1CAM_1724), CFX1CAM_2220.
* Alternative to steps 1-3: Pyruvate => Acetyl-CoA. Pyruvate + CoA + NAD+ <=> Acetyl-CoA + CO2 + NADH + H+ (R00209, EC 1.2.1.104). Catalysed by pyruvate dehydrogenase E1 component subunit alpha: pdhA; pyruvate dehydrogenase E1 component subunit beta: pdhB; dihydrolipoyl dehydrogenase: lpd (CFX1CAM_0237); pyruvate dehydrogenase E2 component (dihydrolipoyllysine-residue acetyltransferase): pdhC, CFX1CAM_2220. Alternatively: 2 Reduced ferredoxin + Acetyl-CoA + CO2 + 2 H+ <=> 2 Oxidized ferredoxin + Pyruvate + CoA (R01196, EC 1.2.7.1, 1.2.7.11). Catalysed by 2-oxoglutarate/2-oxoacid ferredoxin oxidoreductase subunit alpha: vorB (CFX1CAM_0186), CFX1CAM_1276; 2-oxoglutarate/2-oxoacid ferredoxin oxidoreductase subunit beta: CFX1CAM_0185, CFX1CAM_1277; pyruvate-ferredoxin/flavodoxin oxidoreductase: CFX1CAM_0326. Alternatively: Pyruvate + CoA + Oxidized flavodoxin <=> Acetyl-CoA + CO2 + Reduced flavodoxin (R10866, EC 1.2.8.1). Catalysed by pyruvate-ferredoxin/flavodoxin oxidoreductase: CFX1CAM_0326.
4) Enzyme N6-(dihydrolipoyl)lysine <=> Enzyme N6-(lipoyl)lysine. Enzyme N6-(dihydrolipoyl)lysine + NAD+ <=> Enzyme N6-(lipoyl)lysine + NADH + H+ (R07618, EC 1.8.1.4). Catalysed by dihydrolipoyl dehydrogenase: lpd.

Further reactions:
* Pyruvate <=> Phosphoenolpyruvate. ATP + Pyruvate + Orthophosphate <=> AMP + Phosphoenolpyruvate + Diphosphate (R00206, EC 2.7.9.1). Catalysed by pyruvate, orthophosphate dikinase: PPDK (CFX1CAM_1727).
* Phosphoenolpyruvate => Pyruvate. ATP + Pyruvate <=> ADP + Phosphoenolpyruvate (R00200, EC 2.7.1.40). Catalysed by pyruvate kinase: pyk (CFX1CAM_1278).
* Acetyl phosphate => Acetate. Acetyl phosphate + H2O <=> Acetate + Orthophosphate (R00317, EC 3.6.1.7). Catalysed by acylphosphatase: acyP (CFX1CAM_0480).
* Acetate <=> Acetyl-CoA. ATP + Acetate + CoA <=> ADP + Acetyl-CoA + Orthophosphate (R00229, EC 6.2.1.13). Catalysed by acetate---CoA ligase (ADP-forming): CFX1CAM_0825, CFX1CAM_1292.
* Acetyl-CoA => Acetoacetyl-CoA. 2 Acetyl-CoA <=> CoA + Acetoacetyl-CoA (R00238, EC 2.3.1.9). Catalysed by acetyl-CoA C-acetyltransferase: CFX1CAM_0208, CFX1CAM_1309, CFX1CAM_1391.
* (S)-Malate <=> Pyruvate. (S)-Malate + NAD+ <=> Pyruvate + CO2 + NADH + H+ (R00214, EC 1.1.1.38). Catalysed by malate dehydrogenase (oxaloacetate-decarboxylating): ytsJ (CFX1CAM_0625).
* (R)-Lactate => Pyruvate. (R)-Lactate + 2 Ferricytochrome c <=> Pyruvate + 2 Ferrocytochrome c + 2 H+ (R00197, EC 1.1.2.4). Catalysed by D-lactate dehydrogenase (cytochrome): CFX1CAM_0769.
* Oxaloacetate <=> Phosphoenolpyruvate. ATP + Oxaloacetate <=> ADP + Phosphoenolpyruvate + CO2 (R00341, EC 4.1.1.49). Catalysed by phosphoenolpyruvate carboxykinase (ATP): pckA (CFX1CAM_1416).
* Phosphoenolpyruvate => Pyruvate. Nucleoside triphosphate + Pyruvate <=> NDP + Phosphoenolpyruvate (R02320, EC 2.7.1.40). Catalysed by pyruvate kinase: pyk.
* Oxaloacetate => Pyruvate. Oxaloacetate + 2 Sodium cation <=> Pyruvate + CO2 + 2 Sodium cation (R12212, EC 7.2.4.2). Catalysed by carboxybiotin decarboxylase: CFX1CAM_2064.
* (S)-Lactate <=> (R)-Lactate (R01450, EC 5.1.2.1). Catalysed by lactate racemase: CFX1CAM_1597, CFX1CAM_1615.
* Acetaldehyde <=> Acetyl-CoA. Acetaldehyde + CoA + NAD+ <=> Acetyl-CoA + NADH + H+ (R00228, EC 1.2.1.10). Catalysed by acetaldehyde dehydrogenase (acetylating): CFX1CAM_1715.
* (R)-S-Lactoylglutathione => (R)-Lactate. (R)-S-Lactoylglutathione + H2O <=> Glutathione + (R)-Lactate (R01736, EC 3.1.2.6). Catalysed by hydroxyacylglutathione hydrolase: CFX1CAM_0281.

The pathway described above: Pyruvate metabolism - Candidatus Brevifilum fermentans
KEGG pathway abat00620
Class: Metabolism > Carbohydrate metabolism

Modules complete in this genome:
* Pyruvate oxidation, pyruvate => acetyl-CoA (M00307)
